# ABC transporters - Halomonas piscis
KEGG pathway hpis02010
Organism: Halomonas piscis (Prokaryotes > Bacteria > other Gammaproteobacteria > Halomonas)
Genes are placed on KEGG's reference pathway by orthology. The organism may not use every step.
Class: Environmental Information Processing > Membrane transport

The ATP-binding cassette (ABC) transporters form one of the largest known protein families, and are widespread in bacteria, archaea, and eukaryotes. They couple ATP hydrolysis to active transport of a wide variety of substrates such as ions, sugars, lipids, sterols, peptides, proteins, and drugs. The structure of a prokaryotic ABC transporter usually consists of three components; typically two integral membrane proteins each having six transmembrane segments, two peripheral proteins that bind and hydrolyze ATP, and a periplasmic (or lipoprotein) substrate-binding protein. Many of the genes for the three components form operons as in fact observed in many bacterial and archaeal genomes. On the other hand, in a typical eukaryotic ABC transporter, the membrane spanning protein and the ATP-binding protein are fused, forming a multi-domain protein with the membrane-spanning domain (MSD) and the nucleotide-binding domain (NBD).

[Interactions and regulation (reference wiring, genes placed by orthology)]
* Sulfate/Thiosulfate is linked to the complex of P1P91_10450 [cysA] + cysW + cysT + cysP (relation type not given).
* Orthophosphate is linked to the complex of pstB + pstA + pstC + P1P91_00760 [pstS] (relation type not given).
* L-Glutamine is linked to the complex of P1P91_00580 [glnQ] + P1P91_00575 [glnP] + P1P91_00570 [glnH] (relation type not given).
* Orthophosphoric monoester is linked to the complex of phnC + phnE + phnD (relation type not given).
* 4-Amino-5-hydroxymethyl-2-methylpyrimidine/N-Formyl-4-amino-5-aminomethyl-2-methylpyrimidine is linked to P1P91_08110 [thiY] (relation type not given).
* Fe3+ is linked to the complex of P1P91_03225 [afuC]/P1P91_06630 [afuC] + P1P91_03230 [afuB]/P1P91_06625 [afuB] + P1P91_03220 [afuA]/P1P91_06620 [afuA] (relation type not given).
* Molybdate is linked to the complex of modC + modB + modA (relation type not given).
* Lipoprotein is linked to the complex of P1P91_07160 [lolD] + P1P91_07155 [lolC_E_F] (relation type not given).
* Putrescine is linked to the complex of P1P91_10620 [potI] + potA + P1P91_10635 [potF] + P1P91_10625 [potH] (relation type not given).
* L-Arginine/L-Ornithine is linked to the complex of P1P91_05230 [aotP] + P1P91_05225 [aotQ] + P1P91_05220 [aotM] + P1P91_05215 [aotJ] (relation type not given).
* Lipopolysaccharide is linked to the complex of lptB + lptG + lptF (relation type not given).
* Heme is linked to the complex of ccmA + ccmB + P1P91_11660 [ccmC] (relation type not given).
* Betaine/Choline/L-Proline is linked to the complex of P1P91_04390 [proV] + P1P91_04385 [proW] + P1P91_09220 [proX] group (P1P91_09220 [proX], P1P91_09225 [proX], P1P91_09340 [proX], P1P91_14070 [proX], P1P91_14545 [proX], P1P91_03215 [proX], P1P91_04380 [proX]) (relation type not given).
* Betaine/Choline/L-Proline is linked to the complex of P1P91_07980 [opuA] + P1P91_07975 [opuBD]/P1P91_07985 [opuBD] + P1P91_07970 [opuC] (relation type not given).
* L-Lysine/L-Arginine/L-Ornithine is linked to P1P91_14560 [putative lysine/arginine/ornithine/histidine/octopine transport system ATP-binding protein] (relation type not given).
* D-Methionine is linked to the complex of P1P91_07635 [metN] + P1P91_07630 [metI] + P1P91_07625 [metQ] (relation type not given).
* Phospholipid is linked to the complex of P1P91_05580 [mlaF]/P1P91_06920 [mlaF] + mlaE/P1P91_05585 [mlaE] + P1P91_06935 [mlaC] + mlaD/P1P91_05575 [mlaD] + P1P91_06940 [mlaB] (relation type not given).
* Manganese is linked to the complex of P1P91_02735 [mntA] + P1P91_02740 [mntB] + P1P91_02745 [mntC] (relation type not given).
* Coelichelin/Fe-enterobactin is linked to the complex of P1P91_10585 [fagD] + P1P91_10570 [fepC] + P1P91_10575 [fepG] (relation type not given).
* Zinc cation/Manganese/Fe2+ is linked to the complex of P1P91_01195 [troB] + P1P91_01205 [troD] + P1P91_01200 [troC] + P1P91_01190 [troA] (relation type not given).
* sn-Glycerol 3-phosphate is linked to the complex of P1P91_00880 [ugpC] + ugpE + ugpA + ugpB (relation type not given).

[Genes]
* cysP (P1P91_10435): thiosulfate ABC transporter substrate-binding protein CysP [K02048]
* cysT (P1P91_10440): sulfate ABC transporter permease subunit CysT [K02046]
* cysW (P1P91_10445): sulfate ABC transporter permease subunit CysW [K02047]
* P1P91_10450: TOBE-like domain-containing protein [K02045; EC 7.3.2.3]
* P1P91_08110: ABC transporter substrate-binding protein [K15598]
* modA (P1P91_13460): molybdate ABC transporter substrate-binding protein [K02020]
* modB (P1P91_13465): molybdate ABC transporter permease subunit [K02018]
* modC (P1P91_13470): molybdenum ABC transporter ATP-binding protein [K02017; EC 7.3.2.5]
* P1P91_03220: Fe(3+) ABC transporter substrate-binding protein [K02012]
* P1P91_06620: extracellular solute-binding protein [K02012]
* P1P91_03230: iron ABC transporter permease [K02011]
* P1P91_06625: iron ABC transporter permease [K02011]
* P1P91_03225: ABC transporter ATP-binding protein [K02010; EC 7.2.2.7]
* P1P91_06630: ABC transporter ATP-binding protein [K02010; EC 7.2.2.7]
* P1P91_10635: polyamine ABC transporter substrate-binding protein [K11073]
* P1P91_10620: ABC transporter permease subunit [K11074]
* P1P91_10625: ABC transporter permease subunit [K11075]
* potA (P1P91_10630): polyamine ABC transporter ATP-binding protein [K11076; EC 7.6.2.16]
* P1P91_09220: ABC transporter substrate-binding protein [K02002]
* P1P91_09225: ABC transporter substrate-binding protein [K02002]
* P1P91_09340: choline ABC transporter substrate-binding protein [K02002]
* P1P91_14070: ABC transporter substrate-binding protein [K02002]
* P1P91_14545: glycine betaine ABC transporter substrate-binding protein [K02002]
* P1P91_03215: glycine betaine ABC transporter substrate-binding protein [K02002]
* P1P91_04380: glycine betaine ABC transporter substrate-binding protein [K02002]
* P1P91_04385: proline/glycine betaine ABC transporter permease [K02001]
* P1P91_04390: glycine betaine/L-proline ABC transporter ATP-binding protein [K02000; EC 7.6.2.9]
* P1P91_07970: glycine betaine ABC transporter substrate-binding protein [K05845]
* P1P91_07975: ABC transporter permease [K05846]
* P1P91_07985: ABC transporter permease [K05846]
* P1P91_07980: ABC transporter ATP-binding protein [K05847; EC 7.6.2.9]
* P1P91_06935: ABC transporter substrate-binding protein [K07323]
* P1P91_05575: MlaD family protein [K02067]
* mlaD (P1P91_06930): outer membrane lipid asymmetry maintenance protein MlaD [K02067]
* P1P91_05585: ABC transporter permease [K02066]
* mlaE (P1P91_06925): lipid asymmetry maintenance ABC transporter permease subunit MlaE [K02066]
* P1P91_06940: STAS domain-containing protein [K07122]
* P1P91_05580: ATP-binding cassette domain-containing protein [K02065]
* P1P91_06920: ABC transporter ATP-binding protein [K02065]
* ugpB (P1P91_00895): sn-glycerol-3-phosphate ABC transporter substrate-binding protein UgpB [K05813]
* ugpB (P1P91_02505): sn-glycerol-3-phosphate ABC transporter substrate-binding protein UgpB [K05813]
* ugpA (P1P91_00890): sn-glycerol-3-phosphate ABC transporter permease UgpA [K05814]
* ugpE (P1P91_00885): sn-glycerol-3-phosphate ABC transporter permease UgpE [K05815]
* P1P91_00880: sn-glycerol-3-phosphate import ATP-binding protein UgpC [K05816; EC 7.6.2.10]
* P1P91_00760: PstS family phosphate ABC transporter substrate-binding protein [K02040]
* pstC (P1P91_00765): phosphate ABC transporter permease subunit PstC [K02037]
* pstA (P1P91_00770): phosphate ABC transporter permease PstA [K02038]
* pstB (P1P91_00775): phosphate ABC transporter ATP-binding protein PstB [K02036; EC 7.3.2.1]
* phnD (P1P91_00935): phosphonate ABC transporter substrate-binding protein [K02044]
* phnE (P1P91_00940): phosphonate ABC transporter, permease protein PhnE [K02042]
* phnC (P1P91_00930): phosphonate ABC transporter ATP-binding protein [K02041; EC 7.3.2.2]
* P1P91_00570: transporter substrate-binding domain-containing protein [K10036]
* P1P91_00575: amino acid ABC transporter permease [K10037]
* P1P91_00580: amino acid ABC transporter ATP-binding protein [K10038; EC 7.4.2.1]
* P1P91_05215: transporter substrate-binding domain-containing protein [K10022]
* P1P91_05220: ABC transporter permease [K10023]
* P1P91_05225: ABC transporter permease [K10024]
* P1P91_05230: ATP-binding cassette domain-containing protein [K10025; EC 7.4.2.1]
* P1P91_14560: amino acid ABC transporter ATP-binding protein [K23058; EC 7.4.2.1]
* P1P91_07625: MetQ/NlpA family ABC transporter substrate-binding protein [K02073]
* P1P91_07630: ABC transporter permease [K02072]
* P1P91_07635: methionine ABC transporter ATP-binding protein [K02071]
* P1P91_08045: extracellular solute-binding protein [K13893]
* P1P91_08035: microcin C ABC transporter permease YejB [K13894]
* P1P91_08030: ABC transporter permease [K13895]
* P1P91_08025: dipeptide ABC transporter ATP-binding protein [K13896]
* P1P91_10585: ABC transporter substrate-binding protein [K25286]
* P1P91_10575: iron ABC transporter permease [K23187]
* P1P91_10570: ABC transporter ATP-binding protein [K23188; EC 7.2.2.17, 7.2.2.-]
* P1P91_02745: zinc ABC transporter substrate-binding protein [K19975]
* P1P91_02740: metal ABC transporter permease [K19976]
* P1P91_02735: metal ABC transporter ATP-binding protein [K19973; EC 7.2.2.5]
* P1P91_01190: zinc ABC transporter substrate-binding protein [K11707]
* P1P91_01200: metal ABC transporter permease [K11708]
* P1P91_01205: metal ABC transporter permease [K11709]
* P1P91_01195: metal ABC transporter ATP-binding protein [K11710; EC 7.2.2.5]
* P1P91_07155: lipoprotein-releasing ABC transporter permease subunit [K09808]
* P1P91_07160: ATP-binding cassette domain-containing protein [K09810; EC 7.6.2.-]
* ccmD (P1P91_11655): heme exporter protein CcmD [K02196]
* P1P91_11660: heme ABC transporter permease [K02195]
* ccmB (P1P91_11665): heme exporter protein CcmB [K02194]
* ccmA (P1P91_11670): cytochrome c biogenesis heme-transporting ATPase CcmA [K02193; EC 7.6.2.5]
* lptF (P1P91_03730): LPS export ABC transporter permease LptF [K07091]
* lptG (P1P91_03735): LPS export ABC transporter permease LptG [K11720]
* lptB (P1P91_06895): LPS export ABC transporter ATP-binding protein [K06861; EC 7.5.2.5]
* P1P91_11890: ABC transporter permease subunit [K19341]
* P1P91_11885: ABC transporter ATP-binding protein [K19340]
* ftsX (P1P91_03435): permease-like cell division protein FtsX [K09811]
* ftsE (P1P91_03430): cell division ATP-binding protein FtsE [K09812]
* msbA (P1P91_07180): lipid A export permease/ATP-binding protein MsbA [K11085; EC 7.5.2.6]
* P1P91_04895: ABC transporter ATP-binding protein [K18893]
* P1P91_05835: type I secretion system permease/ATPase [K12536]
* cydC (P1P91_14210): thiol reductant ABC exporter subunit CydC [K16012]
* cydD (P1P91_14205): thiol reductant ABC exporter subunit CydD [K16013]

[Compounds on the reference map, across all species]
Orthophosphate; L-Glutamate; D-Glucose; Heme; Manganese; Glycine; Zinc cation; L-Alanine; L-Lysine; L-Aspartate; Glutathione; Sulfate; L-Arginine; L-Glutamine; L-Serine; Copper; L-Ornithine; L-Phenylalanine; Urea; Nitrite; Sucrose; sn-Glycerol 3-phosphate; D-Fructose; Oligopeptide; Dipeptide; Choline; Glycerol; Biotin; D-Ribose; L-Leucine; Putrescine; L-Histidine; myo-Inositol; N-Acetyl-D-glucosamine; L-Proline; L-Amino acid; D-Mannose; Cobalt ion; D-Xylose; L-Valine; Cellobiose; L-Threonine; Maltose; Adenosine; Lactose; Nitrate; Taurine; Riboflavin; L-Arabinose; HCO3-; Nickel; Inosine; Uridine; Spermidine; Thiosulfate; Deoxyguanosine; D-Galacturonate; Lipopolysaccharide; Thiamine; Xylitol; Guanosine; Mannitol; L-Isoleucine; 5-Aminolevulinate; Pectate; Cytidine; Carnitine; L-Cystine; Raffinose; Erythritol; Deoxyuridine; Deoxyadenosine; Betaine; D-Sorbitol; D-Methionine; Phospholipid; Deoxycytidine; Choline sulfate; Cyclomaltodextrin; alpha,alpha-Trehalose; Orthophosphoric monoester; Hydroxyproline; Inositol 1-phosphate; 4-Trimethylammoniobutanoate; 4-Amino-5-hydroxymethyl-2-methylpyrimidine; Sodium cation; Cyanate; D-Allose; Phthalate; Xylobiose; Bacitracin; Chitobiose; Nopaline; D-Rhamnose; Xanthosine; Lipoprotein; Maltotriose; Maltodextrin; Oleandomycin; Isomaltotriose; Digalacturonate; 2-Aminoethylphosphonate; Galactose oligosaccharide; Methyl beta-D-galactoside; (E)-4-(Trimethylammonio)but-2-enoate; Octopine; Ciprofloxacin; Melibiose; Deoxyinosine; Vitamin B12; Fe(III)hydroxamate; Fe(III)dicitrate; Fe-enterobactin; Molybdate; Norfloxacin; Capsular polysaccharide; Lipo-oligosaccharide; Teichoic acid; Hemine; Sparfloxacin; Moxifloxacin; Polymyxin B; Colistin sulfate; Fe2+; Fe3+; Alkanesulfonate; Coelichelin; AI-2; Mannopine; Nickel(2+); N-Formyl-4-amino-5-aminomethyl-2-methylpyrimidine; alpha-1,5-L-Arabinobiose; alpha-1,5-L-Arabinotriose; alpha-1,5-L-Arabinotetraose; Aldotetraouronic acid; Tungstate; D-Galactofuranose; S-Methyl-L-cysteine; Maltotetraose
